Ethanol effects on histone modifications
Equus caballus pathway, WikiPathways WP3996
This pathway was inferred from Homo sapiens pathway WP3996.gpml (WP3996_r141639) with a 96.0% conversion rate.
Classified as: altered histone modification pathway; fetal alcohol spectrum disorder

Ethanol effects on histone modifications which contribute to the development of fetal alcohol syndrome.
Pathway based on Chater-Diehl et al. 2017.

Proteins on this pathway have targeted assays available via the CPTAC Assay Portal.

Interactions:
- dTMP => Pyrimidines
- Pyrimidines => Nucleic acids
- Folic acid => Dihydrofolate (catalysed by SLC19A1)
- Dihydrofolate => Tetrahydrofolate (catalysed by DHFR)
- Tetrahydrofolate => 5,10-MTHF + Glycine (with L-Serine)
- 5,10-MTHF => 5-MTHF (catalysed by MTHFR)
- 5,10-MTHF => Dihydrofolate + dTMP (catalysed by TYMS; with dUMP)
- 5-MTHF => Tetrahydrofolate (catalysed by MTR)
- Ethanol -| MTR
- Ethanol -| SLC19A1
- Ethanol -| (MAT III, MAT1A)
- Ethanol -| (HDAC2, HDAC1, HDAC3, HDAC4, HDAC5, HDAC6, HDAC7, HDAC8, HDAC9, HDAC10)
- Ethanol => Acetaldehyde + Reactive oxygen species (catalysed by (ADH1B (ADH1E), CYP2E1, ADH1A (ADH1E), ADH1C (ADH1E)))
- Acetaldehyde => Acetate + Reactive oxygen species (catalysed by (ALDH1A1, ALDH2, ALDH1A2, ALDH1A3))
- Acetate => Acetyl-CoA (catalysed by ACSS2)
- Acetyl-CoA => Coenzyme A + Acetylated histones (with Histones; catalysed by (ELP3, ATF2, KAT2B, HAT1))
- Reactive oxygen species -> Mitochondrial damage [mitochondria]
- Mitochondrial damage [mitochondria] -> Reactive oxygen species
- Homocysteine => L-Methionine (catalysed by MTR)
- L-Methionine => S-Adenosylmethionine (catalysed by (MAT III, MAT1A))
- S-Adenosylmethionine => S-Adenosylhomocysteine + Methylated histones (catalysed by EHMT2)
- S-Adenosylhomocysteine => Homocysteine (catalysed by AHCY)
- Acetylated histones => Histones (catalysed by (HDAC2, HDAC1, HDAC3, HDAC4, HDAC5, HDAC6, HDAC7, HDAC8, HDAC9, HDAC10))
- Acetylated histones -> Acetylated histones

Genes and proteins (29): ELP3, AHCY, TYMS, DHFR, MTHFR, EHMT2, ATF2, HDAC2, KAT2B, MTR, MAT1A, HDAC1, HAT1, SLC19A1, ACSS2, ADH1E, CYP2E1, ALDH1A1, ALDH2, ALDH1A2, ALDH1A3, HDAC3, HDAC4, HDAC5, HDAC6, HDAC7, HDAC8, HDAC9, HDAC10

Metabolites: Homocysteine, L-Serine, dTMP, dUMP, S-Adenosylhomocysteine, Tetrahydrofolate, Folic acid, S-Adenosylmethionine, Ethanol, Nucleic acids, L-Methionine, Pyrimidines, 5,10-MTHF, Glycine, Dihydrofolate, 5-MTHF, Acetaldehyde, Acetate, Acetyl-CoA, Coenzyme A, Reactive oxygen species

Diagram labels: 1. EtOH reduces histone methylation via one-carbon metabolism; Histone deacetylases; 2. EtOH increases histone acetylation via oxidative stress and increase of acetate levels; Histone acetyltransferases
Notes on components:
- KAT2B: also known as PCAF
- SLC19A1: Formerly known as RFC1
References:
- Lee KK et al. (2007) Histone acetyltransferase complexes: one size doesn't fit all Nat Rev Mol Cell Biol.. PMID 17380162
- Chater-Diehl EJ et al. (2017) Changes to histone modifications following prenatal alcohol exposure: An emerging picture. Alcohol. PMID 28431792